Glycolysis in Syncephalis pseudoplumigaleata

Class: Carbohydrate degradation. Proteins placed by automatic annotation (unreviewed entries).

Sub-pathway: D-glyceraldehyde 3-phosphate and glycerone phosphate from D-glucose
Step 1 of 4: hexokinase (EC 2.7.1.1). Genes: SYNPS1DRAFT_8505 (A0A4P9Z0W4), SYNPS1DRAFT_21755 (A0A4P9Z2A9), SYNPS1DRAFT_14582 (A0A4V1J1T3)
  a D-hexose + ATP = a D-hexose 6-phosphate + ADP + H(+) [RHEA:22740]
  D-fructose + ATP = D-fructose 6-phosphate + ADP + H(+) [RHEA:16125]
Step 2 of 4: glucose-6-phosphate isomerase (EC 5.3.1.9). Genes: pgi (SYNPS1DRAFT_13420, A0A4P9Z324)
  alpha-D-glucose 6-phosphate = beta-D-fructose 6-phosphate [RHEA:11816]
Step 3 of 4: 6-phosphofructokinase (EC 2.7.1.11). Genes: SYNPS1DRAFT_12088 (A0A4P9Z6N4)
  beta-D-fructose 6-phosphate + ATP = beta-D-fructose 1,6-bisphosphate + ADP + H(+) [RHEA:16109]
Step 4 of 4: fructose-bisphosphate aldolase (EC 4.1.2.13). Genes: SYNPS1DRAFT_33233 (A0A4P9YW60)
  beta-D-fructose 1,6-bisphosphate = D-glyceraldehyde 3-phosphate + dihydroxyacetone phosphate [RHEA:14729]

Sub-pathway: D-glyceraldehyde 3-phosphate from glycerone phosphate
Step 1 of 1: triose-phosphate isomerase (EC 5.3.1.1). Genes: SYNPS1DRAFT_12624 (A0A4P9Z5V2)
  D-glyceraldehyde 3-phosphate = dihydroxyacetone phosphate [RHEA:18585]

Sub-pathway: pyruvate from D-glyceraldehyde 3-phosphate
Step 1 of 5: glyceraldehyde-3-phosphate dehydrogenase (phosphorylating) (EC 1.2.1.12); glyceraldehyde-3-phosphate dehydrogenase (NAD(P)(+)) (phosphorylating) (EC 1.2.1.59). Genes: SYNPS1DRAFT_25197 (A0A4P9YSZ5)
  D-glyceraldehyde 3-phosphate + phosphate + NAD(+) = (2R)-3-phospho-glyceroyl phosphate + NADH + H(+) [RHEA:10300]
Step 3 of 5: phosphoglycerate mutase (2,3-diphosphoglycerate-dependent) (EC 5.4.2.11); phosphoglycerate mutase (2,3-diphosphoglycerate-independent) (EC 5.4.2.12). Genes: SYNPS1DRAFT_24375 (A0A4P9YUP1)
  (2R)-2-phosphoglycerate = (2R)-3-phosphoglycerate [RHEA:15901]
Step 4 of 5: phosphopyruvate hydratase (EC 4.2.1.11). Genes: SYNPS1DRAFT_21968 (A0A4P9Z160)
  (2R)-2-phosphoglycerate = phosphoenolpyruvate + H2O [RHEA:10164]
Step 5 of 5: pyruvate kinase (EC 2.7.1.40). Genes: SYNPS1DRAFT_22888 (A0A4V1J1H7)
  pyruvate + ATP = phosphoenolpyruvate + ADP + H(+) [RHEA:18157]
